Organism: Desulfuromonas acetoxidans DSM 684. Proteins placed by automatic annotation (unreviewed entries).

Sub-pathway: 2-hydroxy-3-oxobutyl phosphate from D-ribulose 5-phosphate
Step 1 of 1: 3,4-dihydroxy-2-butanone-4-phosphate synthase (EC 4.1.99.12). Genes: ribB (Dace_1777, Q1K1S5)
  D-ribulose 5-phosphate = (2S)-2-hydroxy-3-oxobutyl phosphate + formate + H(+) [RHEA:18457]
Step 1 of 1: 3,4-dihydroxy-2-butanone-4-phosphate synthase (EC 4.1.99.12); GTP cyclohydrolase II (EC 3.5.4.25). Genes: ribBA (Dace_0865, Q1JXD5), ribBA (Dace_2219, Q1K0M2)
  D-ribulose 5-phosphate = (2S)-2-hydroxy-3-oxobutyl phosphate + formate + H(+) [RHEA:18457]
  GTP + 4 H2O = 2,5-diamino-6-hydroxy-4-(5-phosphoribosylamino)-pyrimidine + formate + 2 phosphate + 3 H(+) [RHEA:23704]

Sub-pathway: 5-amino-6-(D-ribitylamino)uracil from GTP
Step 2 of 4: diaminohydroxyphosphoribosylaminopyrimidine deaminase (EC 3.5.4.26); 5-amino-6-(5-phosphoribosylamino)uracil reductase (EC 1.1.1.193). Genes: Dace_2221 (Q1K0M0)
  2,5-diamino-6-hydroxy-4-(5-phosphoribosylamino)-pyrimidine + H2O + H(+) = 5-amino-6-(5-phospho-D-ribosylamino)uracil + NH4(+) [RHEA:21868]
  5-amino-6-(5-phospho-D-ribitylamino)uracil + NADP(+) = 5-amino-6-(5-phospho-D-ribosylamino)uracil + NADPH + H(+) [RHEA:17845]

Sub-pathway: riboflavin from 2-hydroxy-3-oxobutyl phosphate and 5-amino-6-(D-ribitylamino)uracil
Step 1 of 2: 6,7-dimethyl-8-ribityllumazine synthase (EC 2.5.1.78). Genes: ribH (Dace_2218, Q1K0M3)
  (2S)-2-hydroxy-3-oxobutyl phosphate + 5-amino-6-(D-ribitylamino)uracil = 6,7-dimethyl-8-(1-D-ribityl)lumazine + phosphate + 2 H2O + H(+) [RHEA:26152]

Pathway: riboflavin biosynthesis (cofactor biosynthesis) in Desulfuromonas acetoxidans DSM 684.
